# Sulfur relay system - Neorickettsia findlayensis
KEGG pathway nef04122
Organism: Neorickettsia findlayensis (Prokaryotes > Bacteria > Alphaproteobacteria > Neorickettsia)
Projected from a reference pathway through KEGG orthologs, so not all of it need apply to this organism.
Class: Genetic Information Processing > Folding, sorting and degradation

[Genes]
  GP480_01220: IscS subfamily cysteine desulfurase [K04487; EC 2.8.1.7]
  GP480_01225: aminotransferase class V-fold PLP-dependent enzyme [K04487; EC 2.8.1.7]
  mnmA (GP480_01865): tRNA 2-thiouridine(34) synthase MnmA [K00566; EC 2.8.1.13]
  thiS (GP480_00170): sulfur carrier protein ThiS [K03154]
